Tricarboxylic acid cycle in Desulfosalsimonas propionicica

Class: Carbohydrate metabolism. Proteins placed by automatic annotation (unreviewed entries).

Sub-pathway: (S)-malate from fumarate
Step 1 of 1: fumarate hydratase (EC 4.2.1.2). Genes: fumC (HNR65_001546, A0A7W0C8N5)
  (S)-malate = fumarate + H2O [RHEA:12460]

Sub-pathway: isocitrate from oxaloacetate
Step 1 of 2: citrate synthase (unknown stereospecificity) (EC 2.3.3.16); citrate (Si)-synthase (EC 2.3.3.1). Genes: HNR65_000592 (A0A7W0C750), HNR65_001545 (A0A7W0C8N3)
  oxaloacetate + acetyl-CoA + H2O = citrate + CoA + H(+) [RHEA:16845]
Step 2 of 2: aconitate hydratase (EC 4.2.1.3). Genes: HNR65_001547 (A0A7W0C8Q5)
  citrate = D-threo-isocitrate [RHEA:10336]
Step 2 of 2: aconitate hydratase (EC 4.2.1.3); 2-methylisocitrate dehydratase (EC 4.2.1.99). Genes: HNR65_002856 (A0A7W0CBA5)
  citrate = D-threo-isocitrate [RHEA:10336]
  (2S,3R)-3-hydroxybutane-1,2,3-tricarboxylate = 2-methyl-cis-aconitate + H2O [RHEA:17941]

Sub-pathway: succinate from succinyl-CoA (ligase route)
Step 1 of 1: succinate--CoA ligase (ADP-forming) (EC 6.2.1.5); succinate--CoA ligase (GDP-forming) (EC 6.2.1.4). Genes: sucC (HNR65_000747, A0A7W0HJN7), sucD (HNR65_000749, A0A7W0HJV6)
  succinate + ATP + CoA = succinyl-CoA + ADP + phosphate [RHEA:17661]
  GTP + succinate + CoA = succinyl-CoA + GDP + phosphate [RHEA:22120]
